MapMan bin: Protein homeostasis > ubiquitin-proteasome system > membrane-associated protein degradation > ER-associated protein degradation (ERAD) > HRD1 E3 ubiquitin ligase complex > associated plant-specific component PAWH
Species: Punica granatum
Database: MapMan bin assignment (PLAZA 5.0)
Identifier: 19.2.4.2.1.6
Parent bin: Protein homeostasis > ubiquitin-proteasome system > membrane-associated protein degradation > ER-associated protein degradation (ERAD) > HRD1 E3 ubiquitin ligase complex

Genes assigned to this bin (1):
- PGR031G0408
